Virion - Ebolavirus, Lyssavirus and Morbillivirus - Bucephala clangula (common goldeneye)
KEGG pathway bcla03265
Organism: Bucephala clangula (common goldeneye) (Eukaryotes > Animals > Birds > Anseriformes)
The steps and any description are KEGG's general ones. This genome's genes are matched to them by orthology.
Only part of this genome's gene assignments is listed here.
Class: Genetic Information Processing > Information processing in viruses

Genes
- NGFR (308453085): tumor necrosis factor receptor superfamily member 16 [K02583]
- NCAM2 (308444495): neural cell adhesion molecule [K06491]
- NCAM1 (308452098): neural cell adhesion molecule [K06491]
- LOC308454824 (308454824): C-type lectin domain family 4 member L/M [K06563]
- NECTIN4 (308454083): poliovirus receptor-related 4 [K06593]
